Fructose and mannose metabolism in Enterococcus phoeniculicola ATCC BAA 412
Subsystem of AGORA2 Enterococcus phoeniculicola ATCC BAA 412, a genome-scale metabolic model of Enterococcus phoeniculicola ATCC BAA 412, version 2.01. It holds 16 reactions and 18 genes.

1. Fucokinase (FK), EC 2.7.1.52
   ATP + L-fucose => ADP + L-Fucose 1-phosphate + H+  (cytosol)
   Genes: g.30366.CDS.2606

2. Hexokinase (D-Mannose:ATP) (HEX4), EC 2.7.1.1, 2.7.1.7
   ATP + D-Mannose => ADP + H+ + D-Mannose 6-phosphate  (cytosol)

3. Mannose-6-Phosphate Isomerase (MAN6PI), EC 5.3.1.8
   D-Mannose 6-phosphate <=> D-Fructose 6-phosphate  (cytosol)
   Genes: (g.30366.CDS.600 or g.30366.CDS.787) or g.30366.CDS.806

4. mannitol-1-phosphate 5-dehydrogenase (M1PD), EC 1.1.1.17
   D-Mannitol 1-phosphate + NAD+ <=> D-Fructose 6-phosphate + H+ + NADH  (cytosol)

5. UTP:D-Fructose-6-Phosphate 1-Phosphotransferase (r0191)
   D-Fructose 6-phosphate + UTP => D-Fructose 1,6-bisphosphate + H+ + UDP  (cytosol)
   Genes: g.30366.CDS.279

6. Phosphomannomutase (PMANM), EC 5.4.2.8
   D-Mannose 1-phosphate <=> D-Mannose 6-phosphate  (cytosol)
   Genes: g.30366.CDS.2015

7. Alpha-galactosidase (EC 3.2.1.22) (MANA4)
   H2O + mannotriose (beta-1,4) <=> D-Galactose + Melibiose  (cytosol)
   Genes: g.30366.CDS.2379 or g.30366.CDS.1963 or g.30366.CDS.2995

8. L-rhamnose isomerase (RMI), EC 5.3.1.14
   L-Rhamnose <=> L-Rhamnulose  (cytosol)

9. rhamnulokinase (RMK), EC 2.7.1.5
   ATP + L-Rhamnulose => ADP + H+ + L-Rhamnulose 1-phosphate  (cytosol)

10. Rhamnulose-1-phosphate aldolase (RMPA), EC 4.1.2.19
   L-Rhamnulose 1-phosphate <=> Dihydroxyacetone phosphate + (S)-lactaldehyde  (cytosol)
   Genes: g.30366.CDS.2212

11. D-Fructose 1-Phosphate D-Glyceraldehyde-3-Phosphate-Lyase (FBA2), EC 4.1.2.13
   D-Fructose 1-phosphate <=> Dihydroxyacetone phosphate + D-Glyceraldehyde  (cytosol)
   Genes: g.30366.CDS.882 or g.30366.CDS.2869 or g.30366.CDS.2575 or g.30366.CDS.3012

12. Triokinase (TRIOK), EC 2.7.1.28
   ATP + D-Glyceraldehyde => ADP + Glyceraldehyde 3-phosphate + H+  (cytosol)
   Genes: g.30366.CDS.3376

13. D-Sorbitol Dehydrogenase (D-Fructose Producing) (SBTD_D2), EC 1.1.1.14, 1.1.1.15
   NAD+ + D-glucitol => D-Fructose + H+ + NADH  (cytosol)

14. Hexokinase (D-Fructose:ATP) (HEX7), EC 2.7.1.1, 2.7.1.4
   ATP + D-Fructose => ADP + D-Fructose 6-phosphate + H+  (cytosol)

15. Ketohexokinase (KHK), EC 2.7.1.3
   ATP + D-Fructose => ADP + D-Fructose 1-phosphate + H+  (cytosol)
   Genes: g.30366.CDS.2578

16. xylose isomerase (XYLI2), EC 5.3.1.5
   D-glucose <=> D-Fructose  (cytosol)
   Genes: g.30366.CDS.2833 or g.30366.CDS.1209

Genes: g.30366.CDS.882, g.30366.CDS.2869, g.30366.CDS.2575, g.30366.CDS.3012, g.30366.CDS.2606, g.30366.CDS.2578, g.30366.CDS.600, g.30366.CDS.787, g.30366.CDS.806, g.30366.CDS.2379, g.30366.CDS.1963, g.30366.CDS.2995, g.30366.CDS.2015, g.30366.CDS.2212, g.30366.CDS.3376, g.30366.CDS.2833, g.30366.CDS.1209, g.30366.CDS.279